(R)-pantothenate biosynthesis in Trichodelitschia bisporula

Class: Cofactor biosynthesis. Proteins placed by automatic annotation (unreviewed entries).

Sub-pathway: (R)-pantoate from 3-methyl-2-oxobutanoate
Step 1 of 2: 3-methyl-2-oxobutanoate hydroxymethyltransferase (EC 2.1.2.11). Genes: EJ06DRAFT_531756 (A0A6G1HRX6)
  (6R)-5,10-methylene-5,6,7,8-tetrahydrofolate + 3-methyl-2-oxobutanoate + H2O = 2-dehydropantoate + (6S)-5,6,7,8-tetrahydrofolate [RHEA:11824]

Sub-pathway: (R)-pantothenate from (R)-pantoate and beta-alanine
Step 1 of 1: pantoate--beta-alanine ligase (AMP-forming) (EC 6.3.2.1). Genes: EJ06DRAFT_533787 (A0A6G1HL00)
  (R)-pantoate + beta-alanine + ATP = (R)-pantothenate + AMP + diphosphate + H(+) [RHEA:10912]
